Protein biosynthesis > ribosome biogenesis > large ribosomal subunit (LSU) > LSU processome > 60S ribosomal subunit cytoplasmic maturation > elongation-factor-like regulatory GTPase (Efl1)
Quercus lobata, MapMan bin assignment (PLAZA 5.0)

Identifier: 17.1.2.2.3.4
Parent bin: Protein biosynthesis > ribosome biogenesis > large ribosomal subunit (LSU) > LSU processome > 60S ribosomal subunit cytoplasmic maturation

Genes assigned to this bin (1):
- LOC115981154 (Ribosomal protein S5/Elongation factor G/III/V family protein)
